Tyrosine metabolism in Anaerostipes hadrus ERR1022376
Subsystem of AGORA2 Anaerostipes hadrus ERR1022376, a genome-scale metabolic model of Anaerostipes hadrus ERR1022376, version 2.01. It holds 3 reactions and 14 genes.

- NAD+ + Prephenate -> 3-(4-hydroxyphenyl)pyruvate + CO2 + NADH in the cytosol. prephenate dehydrogenase (EC 1.3.1.12), encoded by ERR1022376.contigs.RAST.CDS.5703 or ERR1022376.contigs.RAST.CDS.1018.
- 2-Oxoglutarate + L-tyrosine <-> 3-(4-hydroxyphenyl)pyruvate + L-glutamate in the cytosol. Tyrosine Transaminase (EC 2.6.1.1, 2.6.1.5, 2.6.1.57, 2.6.1.9), encoded by (ERR1022376.contigs.RAST.CDS.1117 or ERR1022376.contigs.RAST.CDS.1379 or ERR1022376.contigs.RAST.CDS.5300 or ERR1022376.contigs.RAST.CDS.5706 or ERR1022376.contigs.RAST.CDS.1010 or ERR1022376.contigs.RAST.CDS.3073 or ERR1022376.contigs.RAST.CDS.2237 or ERR1022376.contigs.RAST.CDS.5603 or ERR1022376.contigs.RAST.CDS.1923 or ERR1022376.contigs.RAST.CDS.2739) or (ERR1022376.contigs.RAST.CDS.5706 or ERR1022376.contigs.RAST.CDS.1117 or ERR1022376.contigs.RAST.CDS.3073) or (unknown gene and (ERR1022376.contigs.RAST.CDS.5305 or ERR1022376.contigs.RAST.CDS.3072)).
- NADP+ + Prephenate -> 3-(4-hydroxyphenyl)pyruvate + CO2 + NADPH in the cytosol. PrephenateNADP+ oxidoreductase(decarboxylating) (EC 1.3.1.13), encoded by ERR1022376.contigs.RAST.CDS.5703 or ERR1022376.contigs.RAST.CDS.1018.

Genes: ERR1022376.contigs.RAST.CDS.5703, ERR1022376.contigs.RAST.CDS.1018, ERR1022376.contigs.RAST.CDS.1117, ERR1022376.contigs.RAST.CDS.1379, ERR1022376.contigs.RAST.CDS.5300, ERR1022376.contigs.RAST.CDS.5706, ERR1022376.contigs.RAST.CDS.1010, ERR1022376.contigs.RAST.CDS.3073, ERR1022376.contigs.RAST.CDS.2237, ERR1022376.contigs.RAST.CDS.5603, ERR1022376.contigs.RAST.CDS.1923, ERR1022376.contigs.RAST.CDS.2739, ERR1022376.contigs.RAST.CDS.5305, ERR1022376.contigs.RAST.CDS.3072